MapMan bin: Protein translocation > nucleus > nucleocytoplasmic transport > nuclear transport receptor activities > import karyopherin (KA120)
Species: Spirodela polyrhiza
Database: MapMan bin assignment (MapMan store resource 545)
Identifier: 23.5.2.1.6
Parent bin: Protein translocation > nucleus > nucleocytoplasmic transport > nuclear transport receptor activities

Genes assigned to this bin (2):
- spipo29g0017000
- spipo29g0017100
